Glycine and Serine Metabolism in Caldicoprobacter oshimai DSM 21659
Subsystem of EMBL GEMs Caldicoprobacter oshimai DSM 21659, a genome-scale metabolic model of Caldicoprobacter oshimai DSM 21659. It holds 5 reactions and 6 genes.
The model file names no subsystems; reactions are grouped by the subsystem or pathway that their identifiers have in BiGG, VMH, KEGG or MetaCyc, so a group may be only a fragment of its pathway.

- L-Alanine + Glyoxylate ⇌ Glycine + Pyruvate in the cytosol. Alanine glyoxylate aminotransferase  irreversible (EC 2.6.1.44), encoded by WP_025746571.1.
- L-Serine + 5,6,7,8-Tetrahydrofolate ⇌ Glycine + H2O + 5,10-Methylenetetrahydrofolate in the cytosol. Glycine hydroxymethyltransferase, reversible (EC 2.1.2.1), encoded by WP_025747666.1.
- Acetyl-CoA + Glycine ⇌ L-2-Amino-3-oxobutanoate + CoA in the cytosol. Glycine C-acetyltransferase (EC 2.3.1.37), encoded by WP_025747992.1 or WP_035146118.1.
- ATP + (R)-Glycerate → D-Glycerate 2-phosphate + ADP + H+ in the cytosol. Glycerate kinase (EC 2.7.1.31), encoded by WP_025746717.1.
- NAD+ + L-Threonine → L-2-Amino-3-oxobutanoate + H+ + NADH in the cytosol. L-threonine dehydrogenase (EC 1.1.1.103), encoded by WP_025747993.1.

Genes: WP_025746571.1, WP_025747666.1, WP_025747992.1, WP_035146118.1, WP_025746717.1, WP_025747993.1